A KEGG organism pathway
Organism: Micropruina glycogenica (Prokaryotes > Bacteria > Actinomycetota > Micropruina)
The steps and any description are KEGG's general ones. This genome's genes are matched to them by orthology.

## Reactions
- UDP-N-acetyl-alpha-D-glucosamine => UDP-N-acetyl-3-(1-carboxyvinyl)-D-glucosamine. Phosphoenolpyruvate + UDP-N-acetyl-alpha-D-glucosamine <=> UDP-N-acetyl-3-(1-carboxyvinyl)-D-glucosamine + Orthophosphate (R00660, EC 2.5.1.7). Catalysed by UDP-N-acetylglucosamine 1-carboxyvinyltransferase: MPLG2_1034.
- UDP-N-acetyl-3-(1-carboxyvinyl)-D-glucosamine => UDP-N-acetylmuramate. UDP-N-acetylmuramate + NAD+ <=> UDP-N-acetyl-3-(1-carboxyvinyl)-D-glucosamine + NADH + H+ (R03191, EC 1.3.1.98). Catalysed by UDP-N-acetylmuramate dehydrogenase: murB (MPLG2_0392).
- UDP-N-acetylmuramate => UDP-N-acetylmuramoyl-L-alanine. ATP + UDP-N-acetylmuramate + L-Alanine <=> ADP + Orthophosphate + UDP-N-acetylmuramoyl-L-alanine (R03193, EC 6.3.2.8). Catalysed by UDP-N-acetylmuramate--alanine ligase: murC (MPLG2_2098).
- UDP-N-acetylmuramoyl-L-alanine => UDP-N-acetylmuramoyl-L-alanyl-D-glutamate. ATP + UDP-N-acetylmuramoyl-L-alanine + D-Glutamate <=> ADP + Orthophosphate + UDP-N-acetylmuramoyl-L-alanyl-D-glutamate (R02783, EC 6.3.2.9). Catalysed by UDP-N-acetylmuramoylalanine--D-glutamate ligase: murD (MPLG2_2101).
- UDP-N-acetylmuramoyl-L-alanyl-gamma-D-glutamyl-L-lysine + D-Alanyl-D-alanine => UDPMurNAc(oyl-L-Ala-D-gamma-Glu-L-Lys-D-Ala-D-Ala). ATP + UDP-N-acetylmuramoyl-L-alanyl-gamma-D-glutamyl-L-lysine + D-Alanyl-D-alanine <=> ADP + Orthophosphate + UDPMurNAc(oyl-L-Ala-D-gamma-Glu-L-Lys-D-Ala-D-Ala) (R04573, EC 6.3.2.10). Catalysed by UDP-N-acetylmuramoyl-tripeptide--D-alanyl-D-alanine ligase: murF (MPLG2_2103).
- UDPMurNAc(oyl-L-Ala-D-gamma-Glu-L-Lys-D-Ala-D-Ala) + di-trans,poly-cis-Undecaprenyl phosphate => MurAc(oyl-L-Ala-D-gamma-Glu-L-Lys-D-Ala-D-Ala)-diphospho-undecaprenol. UDPMurNAc(oyl-L-Ala-D-gamma-Glu-L-Lys-D-Ala-D-Ala) + di-trans,poly-cis-Undecaprenyl phosphate <=> UMP + MurAc(oyl-L-Ala-D-gamma-Glu-L-Lys-D-Ala-D-Ala)-diphospho-undecaprenol (R05629, EC 2.7.8.13). Catalysed by phospho-N-acetylmuramoyl-pentapeptide-transferase: mraY (MPLG2_2102).
- MurAc(oyl-L-Ala-D-gamma-Glu-L-Lys-D-Ala-D-Ala)-diphospho-undecaprenol => Undecaprenyl-diphospho-N-acetylmuramoyl-(N-acetylglucosamine)-L-alanyl-gamma-D-glutamyl-L-lysyl-D-alanyl-D-alanine. MurAc(oyl-L-Ala-D-gamma-Glu-L-Lys-D-Ala-D-Ala)-diphospho-undecaprenol + UDP-N-acetyl-alpha-D-glucosamine <=> Undecaprenyl-diphospho-N-acetylmuramoyl-(N-acetylglucosamine)-L-alanyl-gamma-D-glutamyl-L-lysyl-D-alanyl-D-alanine + UDP (R05662, EC 2.4.1.227). Catalysed by UDP-N-acetylglucosamine--N-acetylmuramyl-(pentapeptide) pyrophosphoryl-undecaprenol N-acetylglucosamine transferase: murG (MPLG2_2099).
- Undecaprenyl-diphospho-N-acetylmuramoyl-(N-acetylglucosamine)-L-alanyl-gamma-D-glutamyl-L-lysyl-D-alanyl-D-alanine => Undecaprenyl-diphospho-N-acetylmuramoyl-(N-acetylglucosamine)-L-alanyl-D-isoglutaminyl-L-lysyl-D-alanyl-D-alanine. ATP + Undecaprenyl-diphospho-N-acetylmuramoyl-(N-acetylglucosamine)-L-alanyl-gamma-D-glutamyl-L-lysyl-D-alanyl-D-alanine + Ammonia <=> ADP + Orthophosphate + Undecaprenyl-diphospho-N-acetylmuramoyl-(N-acetylglucosamine)-L-alanyl-D-isoglutaminyl-L-lysyl-D-alanyl-D-alanine (R05030, EC 6.3.5.13). Catalysed by lipid II isoglutaminyl synthase (glutamine-hydrolysing): MPLG2_0495; lipid II isoglutaminyl synthase (glutamine-hydrolysing): MPLG2_0496.
- UDP-N-acetylmuramoyl-L-alanyl-D-glutamate => UDP-N-acetylmuramoyl-L-alanyl-gamma-D-glutamyl-meso-2,6-diaminopimelate. ATP + UDP-N-acetylmuramoyl-L-alanyl-D-glutamate + meso-2,6-Diaminoheptanedioate <=> ADP + Orthophosphate + UDP-N-acetylmuramoyl-L-alanyl-gamma-D-glutamyl-meso-2,6-diaminopimelate (R02788, EC 6.3.2.13). Catalysed by UDP-N-acetylmuramoyl-L-alanyl-D-glutamate--2,6-diaminopimelate ligase: murE (MPLG2_2104).
- UDP-N-acetylmuramoyl-L-alanyl-gamma-D-glutamyl-meso-2,6-diaminopimelate + D-Alanyl-D-alanine => UDP-N-acetylmuramoyl-L-alanyl-D-glutamyl-6-carboxy-L-lysyl-D-alanyl-D-alanine. ATP + UDP-N-acetylmuramoyl-L-alanyl-gamma-D-glutamyl-meso-2,6-diaminopimelate + D-Alanyl-D-alanine <=> ADP + Orthophosphate + UDP-N-acetylmuramoyl-L-alanyl-D-glutamyl-6-carboxy-L-lysyl-D-alanyl-D-alanine (R04617, EC 6.3.2.10). Catalysed by UDP-N-acetylmuramoyl-tripeptide--D-alanyl-D-alanine ligase: murF.
- UDP-N-acetylmuramoyl-L-alanyl-D-glutamyl-6-carboxy-L-lysyl-D-alanyl-D-alanine + di-trans,poly-cis-Undecaprenyl phosphate => Undecaprenyl-diphospho-N-acetylmuramoyl-L-alanyl-D-glutamyl-meso-2,6-diaminopimeloyl-D-alanyl-D-alanine. UDP-N-acetylmuramoyl-L-alanyl-D-glutamyl-6-carboxy-L-lysyl-D-alanyl-D-alanine + di-trans,poly-cis-Undecaprenyl phosphate <=> UMP + Undecaprenyl-diphospho-N-acetylmuramoyl-L-alanyl-D-glutamyl-meso-2,6-diaminopimeloyl-D-alanyl-D-alanine (R05630, EC 2.7.8.13). Catalysed by phospho-N-acetylmuramoyl-pentapeptide-transferase: mraY.
- Undecaprenyl-diphospho-N-acetylmuramoyl-L-alanyl-D-glutamyl-meso-2,6-diaminopimeloyl-D-alanyl-D-alanine => Undecaprenyl-diphospho-N-acetylmuramoyl-(N-acetylglucosamine)-L-alanyl-D-glutamyl-meso-2,6-diaminopimeloyl-D-alanyl-D-alanine. Undecaprenyl-diphospho-N-acetylmuramoyl-L-alanyl-D-glutamyl-meso-2,6-diaminopimeloyl-D-alanyl-D-alanine + UDP-N-acetyl-alpha-D-glucosamine <=> Undecaprenyl-diphospho-N-acetylmuramoyl-(N-acetylglucosamine)-L-alanyl-D-glutamyl-meso-2,6-diaminopimeloyl-D-alanyl-D-alanine + UDP (R05032, EC 2.4.1.227). Catalysed by UDP-N-acetylglucosamine--N-acetylmuramyl-(pentapeptide) pyrophosphoryl-undecaprenol N-acetylglucosamine transferase: murG.
- UDP-N-acetyl-3-(1-carboxyvinyl)-D-glucosamine => UDP-N-acetylmuramate. UDP-N-acetylmuramate + NADP+ <=> UDP-N-acetyl-3-(1-carboxyvinyl)-D-glucosamine + NADPH + H+ (R03192, EC 1.3.1.98). Catalysed by UDP-N-acetylmuramate dehydrogenase: murB.
- D-Alanine <=> D-Alanyl-D-alanine. ATP + 2 D-Alanine <=> ADP + Orthophosphate + D-Alanyl-D-alanine (R01150, EC 6.3.2.4). Catalysed by D-alanine-D-alanine ligase: ddl (MPLG2_1651), ddl (MPLG2_3124).
- di-trans,poly-cis-Undecaprenyl diphosphate => di-trans,poly-cis-Undecaprenyl phosphate. di-trans,poly-cis-Undecaprenyl diphosphate + H2O <=> di-trans,poly-cis-Undecaprenyl phosphate + Orthophosphate (R05627, EC 3.6.1.27). Catalysed by undecaprenyl-diphosphatase: uppP (MPLG2_1803).

## Other genes on the map
- MPLG2_2105: Cell division protein FtsI (Penicillin-binding protein 3) [K03587; EC 3.4.16.4]
- pbpA (MPLG2_2687): Penicillin-binding protein A [K05364]
- MPLG2_3651: D-alanyl-D-alanine carboxypeptidase / D-alanyl-D-alanine-endopeptidase (Penicillin-binding protein 4) [K07259; EC 3.4.16.4, 3.4.21.-]
- MPLG2_3926: D-alanyl-D-alanine carboxypeptidase / D-alanyl-D-alanine-endopeptidase (Penicillin-binding protein 4) [K07259; EC 3.4.16.4, 3.4.21.-]
- MPLG2_2632: putative carboxypeptidase YodJ [K07260; EC 3.4.17.14]
- MPLG2_3023: putative D-alanyl-D-alanine carboxypeptidase [K07260; EC 3.4.17.14]

Name of this pathway: Peptidoglycan biosynthesis - Micropruina glycogenica
KEGG pathway mgg00550
Class: Metabolism > Glycan biosynthesis and metabolism
